Xylan biosynthesis

Organism: Saccharum spontaneum
Source: Plant Reactome R-SSP-5654909; GO: xylan biosynthetic process (GO:0045492)

Inferred computationally, by protein orthology, from the curated rice pathway; names of forms and residue numbers follow that pathway's proteins.

Parent pathway: Carbohydrate metabolism

Steps (the source gives no order; links and order are inferred where one step's product is used by another):

Step 1: (1->4)-beta-D-xylan [Golgi lumen]->(1->4)-beta-D-xylan (n+1) [Golgi lumen]
Inputs: (1->4)-beta-D-xylan + UDP-Xyl
Outputs: (1->4)-beta-D-xylan (n+1) + UDP
Location: Golgi lumen
Enzyme or catalyst: glycotransferase family GT43, 1,4-beta-D-xylan synthase activity (EC 2.4.2.24)
Where:
  UDP-Xyl = UDP-alpha-D-xylose(2-)
  (1->4)-beta-D-xylan (n+1) = (1->4)-beta-D-xylan
  glycotransferase family GT43 = any of Homologues of Glycosyltranferase family GT43 OsGT43H (LOC_Os04 g01280), Sspon.07G0002370-1A, Sspon.07G0014480-1A
  Homologues of Glycosyltranferase family GT43 OsGT43H (LOC_Os04 g01280) = any of Sspon.05G0015340-3C, Sspon.05G0015340-1A, Sspon.05G0015340-2B, Sspon.05G0015340-4D
Next: step 2, step 3

Step 2: (1->4)-beta-D-xylan (n+1) [Golgi lumen]->glucuronoxylan [Golgi lumen]
Inputs: (1->4)-beta-D-xylan (n+1) + UDP-GlcA
Outputs: glucuronoxylan + UDP
Location: Golgi lumen
Enzyme or catalyst: Sspon.01G0004670-2C, glucuronoxylan glucuronosyltransferase activity
Where:
  UDP-GlcA = UDP-alpha-D-glucuronate(3-)

Step 3: (1->4)-beta-D-xylan (n+1) [Golgi lumen]->arabinoxylan [Golgi lumen]
Inputs: (1->4)-beta-D-xylan (n+1) + UDP-L-arabinose
Outputs: arabinoxylan + UDP
Location: Golgi lumen
Enzyme or catalyst: Homologues of Glycosyltransferase XAX1 (LOC_Os02g22380), arabinosyltransferase activity
Where:
  Homologues of Glycosyltransferase XAX1 (LOC_Os02g22380) = any of Sspon.04G0020600-2B, Sspon.04G0020600-1A, Sspon.04G0020600-3C

Genes (10): Sspon.01G0004670-2C, Sspon.04G0020600-1A, Sspon.04G0020600-2B, Sspon.04G0020600-3C, Sspon.05G0015340-1A, Sspon.05G0015340-2B, Sspon.05G0015340-3C, Sspon.05G0015340-4D, Sspon.07G0002370-1A, Sspon.07G0014480-1A